NAD Metabolism in Legionella anisa FDAARGOS 200
Subsystem of EMBL GEMs Legionella anisa FDAARGOS 200, a genome-scale metabolic model of Legionella anisa FDAARGOS 200. It holds 4 reactions and 2 genes.
The model file names no subsystems; reactions are grouped by the subsystem or pathway that their identifiers have in BiGG, VMH, KEGG or MetaCyc, so a group may be only a fragment of its pathway.

1. Nicotinate-mononucleotide adenylyltransferase (NADS2), EC 6.3.5.1
   ATP + Deamino-NAD+ + L-Glutamine + H2O → AMP + L-Glutamate + H+ + NAD+ + Diphosphate  (cytosol)
   Genes: DLD14_RS07535 [WP_019233754_1]

2. Nicotinamide ribonucleotide phosphohydrolase (NMNHYD), EC 3.1.3.5
   H2O + NMN → Phosphate + N Ribosylnicotinamide C11H15N2O5  (cytosol)
   Genes: WP_058388484.1

3. Nucleotide phosphatase (NP1), EC 2.4.2.1
   H+ + Nicotinate + Alpha-D-Ribose 1-phosphate → Phosphate + Nicotinate D-ribonucleoside  (cytosol)

4. Nicotinate D-ribonucleotide synthase (ATP) (NICRNS), EC 2.7.1.173
   ATP + Nicotinate D-ribonucleoside → ADP + H+ + Nicotinate D-ribonucleotide  (cytosol)
   Genes: WP_058388484.1